Cell wall organisation > cellulose > cellulose modification
Gossypium hirsutum, MapMan bin assignment (PLAZA 5.0)

Identifier: 21.1.3
Parent bin: Cell wall organisation > cellulose
Child terms with annotated genes: Cell wall organisation > cellulose > cellulose modification > class-B endo-1,4-beta-glucanase (7); Cell wall organisation > cellulose > cellulose modification > class-C endo-1,4-beta-glucanase (8)

Cell wall organisation > cellulose > cellulose modification > class-B endo-1,4-beta-glucanase (7):
- Gohir.D02G142800
- Gohir.A03G119400
- Gohir.D01G142500
- Gohir.D11G118400
- Gohir.A05G275700
- Gohir.A11G113300
- Gohir.D05G277800

Cell wall organisation > cellulose > cellulose modification > class-C endo-1,4-beta-glucanase (8):
Gohir.A02G101600, Gohir.A03G164400, Gohir.A08G096900, Gohir.A12G236200, Gohir.D02G187700, Gohir.D03G082700, Gohir.D08G130700, Gohir.D12G237400
